Pathway: Peroxisome - Pseudophryne corroboree (corroboree frog)
KEGG pathway pcob04146
Organism: Pseudophryne corroboree (corroboree frog) (Eukaryotes > Animals > Amphibians > Anura)
The steps and any description are KEGG's general ones. This genome's genes are matched to them by orthology.
Class: Cellular Processes > Transport and catabolism

Interactions and regulation (reference wiring, genes placed by orthology):
- PEX7 is linked to PEX5L/PEX5 (relation type not given).
- PEX5L/PEX5 is linked to PEX14 (relation type not given).

Genes:
- IDH2 (134931937): isocitrate dehydrogenase [K00031; EC 1.1.1.42]
- IDH1 (134944137): isocitrate dehydrogenase [K00031; EC 1.1.1.42]
- XDH (134910660): xanthine dehydrogenase/oxidase [K00106; EC 1.17.1.4, 1.17.3.2]
- ACOX3 (134928422): acyl-CoA oxidase [K00232; EC 1.3.3.6]
- ACOX1 (135055947): acyl-CoA oxidase [K00232; EC 1.3.3.6]
- DAO (134888010): D-amino-acid oxidase [K00273; EC 1.4.3.3]
- PIPOX (135049917): sarcosine oxidase / L-pipecolate oxidase [K00306; EC 1.5.3.1, 1.5.3.7]
- PHYH (134932451): phytanoyl-CoA hydroxylase [K00477; EC 1.14.11.18]
- CRAT (134948485): carnitine O-acetyltransferase [K00624; EC 2.3.1.7]
- 134949524: carnitine O-acetyltransferase [K00624; EC 2.3.1.7]
- AGPS (134944642): alkyldihydroxyacetonephosphate synthase [K00803; EC 2.5.1.26]
- AGXT (134909189): alanine-glyoxylate transaminase / serine-glyoxylate transaminase / serine-pyruvate transaminase [K00830; EC 2.6.1.44, 2.6.1.45, 2.6.1.51]
- 134932302: hydroxymethylglutaryl-CoA lyase [K01640; EC 4.1.3.4]
- ACSL3 (134909228): long-chain-fatty-acid---CoA ligase [K01897; EC 6.2.1.3]
- ACSL1 (134923206): long-chain-fatty-acid---CoA ligase [K01897; EC 6.2.1.3]
- ACSL6 (134933183): long-chain-fatty-acid---CoA ligase [K01897; EC 6.2.1.3]
- ACSL4 (134948978): long-chain-fatty-acid---CoA ligase [K01897; EC 6.2.1.3]
- ACSL5 (135056876): long-chain-fatty-acid---CoA ligase [K01897; EC 6.2.1.3]
- NUDT12 (135061800): NAD+ diphosphatase [K03426; EC 3.6.1.22]
- SOD2 (134910137): superoxide dismutase, Fe-Mn family [K04564; EC 1.15.1.1]
- ABCD1 (134948554): ATP-binding cassette, subfamily D (ALD), member 1 [K05675; EC 7.6.2.4]
- ABCD2 (134932556): ATP-binding cassette, subfamily D (ALD), member 2 [K05676; EC 7.6.2.4]
- ABCD3 (134957739): ATP-binding cassette, subfamily D (ALD), member 3 [K05677; EC 7.6.2.4]
- PEX2 (134928330): peroxin-2 [K06664; EC 2.3.2.27, 2.3.2.36]
- ACAA1 (134927403): acetyl-CoA acyltransferase 1 [K07513; EC 2.3.1.16]
- EHHADH (134944434): enoyl-CoA hydratase / 3-hydroxyacyl-CoA dehydrogenase / 3,2-trans-enoyl-CoA isomerase [K07514; EC 4.2.1.17, 1.1.1.35, 5.3.3.8]
- PECR (134944991): peroxisomal trans-2-enoyl-CoA reductase [K07753; EC 1.3.1.38]
- SCP2 (134957199): sterol carrier protein 2 [K08764; EC 2.3.1.176]
- HSD17B4 (135063215): (3R)-3-hydroxyacyl-CoA dehydrogenase / 3a,7a,12a-trihydroxy-5b-cholest-24-enoyl-CoA hydratase / enoyl-CoA hydratase 2 [K12405; EC 1.1.1.-, 4.2.1.107, 4.2.1.119]
- PRDX1 (134957455): peroxiredoxin 1 [K13279; EC 1.11.1.24]
- GSTK1 (135056527): glutathione S-transferase kappa 1 [K13299; EC 2.5.1.18]
- PEX3 (134909981): peroxin-3 [K13336]
- PEX19 (134980244): peroxin-19 [K13337]
- PEX7 (134909953): peroxin-7 [K13341]
- PEX5L (134909445): peroxin-5 [K13342]
- PEX5 (135056848): peroxin-5 [K13342]
- PEX14 (134966822): peroxin-14 [K13343]
- PEX12 (135012524): peroxin-12 [K13345]
- PEX10 (134966389): peroxin-10 [K13346; EC 2.3.2.27]
- SLC25A17 (134958032): solute carrier family 25 (peroxisomal adenine nucleotide transporter), member 17 [K13354]
- FAR1 (134968914): alcohol-forming fatty acyl-CoA reductase [K13356; EC 1.2.1.84]
- NUDT7 (134969431): peroxisomal coenzyme A diphosphatase NUDT7 [K17879; EC 3.6.1.77]
